S-adenosyl-L-methionine biosynthesis in Victivallis lenta

Class: Amino-acid biosynthesis. Proteins placed by automatic annotation (unreviewed entries).

Sub-pathway: S-adenosyl-L-methionine from L-methionine
Step 1 of 1: methionine adenosyltransferase (EC 2.5.1.6). Genes: metK (FYJ85_14005, A0A844G4U6)
  L-methionine + ATP + H2O = S-adenosyl-L-methionine + phosphate + diphosphate [RHEA:21080]
